Fatty Acid Metabolism in Rheinheimera nanhaiensis E407 8
Subsystem of EMBL GEMs Rheinheimera nanhaiensis E407 8, a genome-scale metabolic model of Rheinheimera nanhaiensis E407 8. It holds 6 reactions and 6 genes.
The model file names no subsystems; reactions are grouped by the subsystem or pathway that their identifiers have in BiGG, VMH, KEGG or MetaCyc, so a group may be only a fragment of its pathway.

1. Palmitoyl CoA desaturase  n C160CoA   n C161CoA (DESAT16), EC 1.14.19.1
   H+ + NADPH + O2 + Palmitoyl-CoA (n-C16:0CoA) → 2 H2O + Hexadecenoyl-CoA (n-C16:1CoA) + NADP+  (cytosol)
   Genes: WP_008219393.1 or WP_008223148.1

2. Stearoyl CoA desaturase  n C180CoA   n C181CoA (DESAT18), EC 1.14.19.1
   H+ + NADPH + O2 + Stearoyl-CoA (n-C18:0CoA) → 2 H2O + NADP+ + Octadecenoyl-CoA (n-C18:1CoA)  (cytosol)
   Genes: WP_008223148.1

3. Fatty acid oxidation (tetradecanoate) (FAO1)
   ATP + 7 CoA + 6 FAD + 6 H2O + 6 NAD+ + Tetradecanoate (n-C14:0) → 7 Acetyl-CoA + AMP + 6 FADH2 + 6 H+ + 6 NADH + Diphosphate  (cytosol)
   Genes: WP_008218073.1 and WP_008221780.1 and WP_008222314.1 and WP_008222316.1

4. Fatty acid oxidation (n-C16:0) (FAO2)
   ATP + 8 CoA + 7 FAD + 7 H2O + Hexadecanoate (n-C16:0) + 7 NAD+ → 8 Acetyl-CoA + AMP + 7 FADH2 + 7 H+ + 7 NADH + Diphosphate  (cytosol)
   Genes: WP_008218073.1 and WP_008221780.1 and WP_008222314.1 and WP_008222316.1

5. Fatty acid oxidation (octadecanoate) (FAO3)
   ATP + 9 CoA + 8 FAD + 8 H2O + 8 NAD+ + Octadecanoate (n-C18:0) → 9 Acetyl-CoA + AMP + 8 FADH2 + 8 H+ + 8 NADH + Diphosphate  (cytosol)
   Genes: WP_008218073.1 and WP_008221780.1 and WP_008222314.1 and WP_008222316.1

6. PLCD
   H2O + Phosphatidyl 1D myo inositol → 1,2-Diacyl-sn-glycerol (dihexadecanoyl, n-C16:0) + H+ + 1D-myo-Inositol 1-phosphate  (cytosol)

Genes: WP_008219393.1, WP_008223148.1, WP_008218073.1, WP_008221780.1, WP_008222314.1, WP_008222316.1